A KEGG organism pathway
Organism: Elizabethkingia meningoseptica (Prokaryotes > Bacteria > Bacteroidota > Elizabethkingia)
The steps and any description are KEGG's general ones. This genome's genes are matched to them by orthology.

## Reaction sequence 1
Step 1: L-Serine => O-Acetyl-L-serine. L-Serine + Acetyl-CoA <=> O-Acetyl-L-serine + CoA (R00586, EC 2.3.1.30). Catalysed by serine O-acetyltransferase: BBD33_06695, BBD33_07060.
Step 2: O-Acetyl-L-serine + Hydrogen sulfide => L-Cysteine. O-Acetyl-L-serine + Hydrogen sulfide <=> L-Cysteine + Acetate (R00897, EC 2.5.1.47). Catalysed by cysteine synthase: BBD33_07065.

## Reaction sequence 2 (genes listed for only part of it)
Step 1: Sulfate <=> Adenylyl sulfate. ATP + Sulfate <=> Diphosphate + Adenylyl sulfate (R00529, EC 2.7.7.4). Catalysed by sulfate adenylyltransferase subunit 1: BBD33_07055; sulfate adenylyltransferase subunit 2: BBD33_07050.
Step 2: Adenylyl sulfate => 3'-Phosphoadenylyl sulfate. Reaction R00509. No gene is listed for this step.
Step 3: 3'-Phosphoadenylyl sulfate => Sulfite. Thioredoxin + 3'-Phosphoadenylyl sulfate <=> Thioredoxin disulfide + Sulfite + Adenosine 3',5'-bisphosphate (R02021, EC 1.8.4.8). Catalysed by phosphoadenosine phosphosulfate reductase: BBD33_07045.
Step 4: Sulfite <=> Hydrogen sulfide. Hydrogen sulfide + 3 NADP+ + 3 H2O <=> Sulfite + 3 NADPH + 3 H+ (R00858, EC 1.8.1.2). Catalysed by sulfite reductase (NADPH) flavoprotein alpha-component: BBD33_05140, BBD33_07075; sulfite reductase (NADPH) hemoprotein beta-component: BBD33_07080.

## Further reactions
3'-Phosphoadenylyl sulfate => Adenylyl sulfate. 3'-Phosphoadenylyl sulfate + H2O <=> Adenylyl sulfate + Orthophosphate (R00508, EC 3.1.3.7). Catalysed by bifunctional oligoribonuclease and PAP phosphatase NrnA: BBD33_01970.
O-Succinyl-L-homoserine + Hydrogen sulfide => Succinate + L-Homocysteine. O-Succinyl-L-homoserine + Hydrogen sulfide <=> L-Homocysteine + Succinate (R01288, EC 2.5.1.-). Catalysed by O-succinylhomoserine sulfhydrylase: BBD33_05465.
Thiosulfate => Sulfite. Thiosulfate + Cyanide ion <=> Sulfite + Thiocyanate (R01931, EC 2.8.1.1). Catalysed by thiosulfate/3-mercaptopyruvate sulfurtransferase: BBD33_04710.
L-Homoserine => O-Succinyl-L-homoserine. Succinyl-CoA + L-Homoserine <=> CoA + O-Succinyl-L-homoserine (R01777, EC 2.3.1.46). Catalysed by homoserine O-acetyltransferase/O-succinyltransferase: BBD33_05455.

This pathway is Sulfur metabolism - Elizabethkingia meningoseptica.
KEGG pathway emg00920
Class: Metabolism > Energy metabolism

## Modules complete in this genome
Cysteine biosynthesis, serine => cysteine (M00021)
